Corynebacterium-Pseudopelargi (paromita98/RECONSTRUCTION-OF-GENOME-SCALE-METABOLIC-MODEL): BIFIDOSHUNT2
Organism: Corynebacterium pseudopelargi
38 reactions and 12 genes.

1. ATP:D-glucose 6-phosphotransferase, EC 2.7.1.1, 2.7.1.2
   D-Glucose + ATP -> H+ + ADP + D-glucose-6-phosphate  (cytosol)

2. D-glucose-6-phosphate aldose-ketose-isomerase, EC 5.3.1.9
   D-glucose-6-phosphate <-> D-fructose-6-phosphate  (cytosol)
   Genes: NZ_CP033898_1_1668844_1670478

3. D-Fructose 6-phosphate:D-glyceraldehyde-3-phosphate glycolaldehyde transferase, EC 2.2.1.1
   D-fructose-6-phosphate + Glyceraldehyde3-phosphate <-> D-Xylulose5-phosphate + D-Erythrose4-phosphate  (cytosol)
   Genes: NZ_CP033898_1_1148086_1146065

4. D-Ribulose-5-phosphate 3-epimerase, EC 5.1.3.1
   D-Ribulose5-phosphate <-> D-Xylulose5-phosphate  (cytosol)

5. Sedoheptulose-7-phosphate:D-glyceraldehyde-3-phosphate glycolaldehyde transferase, EC 2.2.1.1
   Glyceraldehyde3-phosphate + Sedoheptulose7-phosphate <-> ribose-5-phosphate + D-Xylulose5-phosphate  (cytosol)
   Genes: NZ_CP033898_1_1148086_1146065

6. D-ribose-5-phosphate aldose-ketose-isomerase, EC 5.3.1.6
   ribose-5-phosphate <-> D-Ribulose5-phosphate  (cytosol)
   Genes: NZ_CP033898_1_543142_543579

7. D-ribose-5-phosphate aldose-ketose-isomerase, EC 5.3.1.6
   alpha-D-Ribose 5-phosphate <-> D-Ribulose5-phosphate  (cytosol)
   Genes: NZ_CP033898_1_543142_543579

8. sedoheptulose-7-phosphate:D-glyceraldehyde-3-phosphate glycolaldehydetransferase, EC 2.2.1.1
   ribose-5-phosphate + Aminofructose 6-phosphate <-> Sedoheptulose7-phosphate + Iminoerythrose 4-phosphate  (cytosol)
   Genes: NZ_CP033898_1_1148086_1146065

9. sedoheptulose-7-phosphate:D-glyceraldehyde-3-phosphate glyceronetransferase, EC 2.2.1.2
   Glyceraldehyde3-phosphate + Sedoheptulose7-phosphate <-> D-fructose-6-phosphate + D-Erythrose4-phosphate  (cytosol)
   Genes: NZ_CP033898_1_1145897_1144824

10. beta-D-Glucose 6-phosphate ketol-isomerase, EC 5.3.1.9
   beta-D-Glucose 6-phosphate <-> D-fructose-6-phosphate  (cytosol)
   Genes: NZ_CP033898_1_1668844_1670478

11. beta-D-Fructose 6-phosphate:D-glyceraldehyde-3-phosphate glycolaldehyde transferase, EC 2.2.1.1
   Glyceraldehyde3-phosphate + 6-O-phosphonato-beta-D-fructofuranose <-> D-Xylulose5-phosphate + D-Erythrose4-phosphate  (cytosol)
   Genes: NZ_CP033898_1_1148086_1146065

12. D-xylulose-5-phosphate:thiamin diphosphate glycolaldehydetransferase, EC 2.2.1.1
   TPP + D-Xylulose5-phosphate <-> Glyceraldehyde3-phosphate + 2-(1,2-Dihydroxyethyl)-TPP  (cytosol)
   Genes: NZ_CP033898_1_1148086_1146065

13. D-Glyceraldehyde-3-phosphate:NAD+ oxidoreductase(phosphorylating), EC 1.2.1.12
   Phosphate + NAD + Glyceraldehyde3-phosphate <-> H+ + NADH + 1,3-Bisphospho-D-glycerate  (cytosol)
   Genes: NZ_CP033898_1_1137636_1138616 or NZ_CP033898_1_1609410_1610819

14. ATP:3-phospho-D-glycerate 1-phosphotransferase, EC 2.7.2.3
   ATP + 3-Phosphoglycerate <-> ADP + 1,3-Bisphospho-D-glycerate  (cytosol)
   Genes: NZ_CP033898_1_1138894_1140102

15. Sedoheptulose-7-phosphate:D-glyceraldehyde-3-phosphate glycolaldehyde transferase, EC 2.2.1.1
   Glyceraldehyde3-phosphate + Sedoheptulose7-phosphate <-> D-Xylulose5-phosphate + alpha-D-Ribose 5-phosphate  (cytosol)
   Genes: NZ_CP033898_1_1148086_1146065

16. sedoheptulose-7-phosphate:D-glyceraldehyde-3-phosphate glycolaldehydetransferase, EC 2.2.1.1
   Aminofructose 6-phosphate + alpha-D-Ribose 5-phosphate <-> Sedoheptulose7-phosphate + Iminoerythrose 4-phosphate  (cytosol)
   Genes: NZ_CP033898_1_1148086_1146065

17. D-Sedoheptulose-7-phosphate:thiamin diphosphate glycolaldehydetransferase, EC 2.2.1.1
   TPP + Sedoheptulose7-phosphate <-> ribose-5-phosphate + 2-(1,2-Dihydroxyethyl)-TPP  (cytosol)
   Genes: NZ_CP033898_1_1148086_1146065

18. D-Sedoheptulose-7-phosphate:thiamin diphosphate glycolaldehydetransferase, EC 2.2.1.1
   TPP + Sedoheptulose7-phosphate <-> 2-(1,2-Dihydroxyethyl)-TPP + alpha-D-Ribose 5-phosphate  (cytosol)
   Genes: NZ_CP033898_1_1148086_1146065

19. alpha-D-Glucose 6-phosphate ketol-isomerase, EC 5.3.1.9
   D-glucose-6-phosphate <-> beta-D-Glucose 6-phosphate  (cytosol)
   Genes: NZ_CP033898_1_1668844_1670478

20. ATP:acetate phosphotransferase, EC 2.7.2.1
   ATP + Acetate <-> ADP + Acetylphosphate  (cytosol)
   Genes: NZ_CP033898_1_290857_292050

21. 2-phospho-D-glycerate hydro-lyase (phosphoenolpyruvate-forming), EC 4.2.1.11
   2-Phospho-D-glycerate <-> H2O + Phosphoenolpyruvate  (cytosol)
   Genes: NZ_CP033898_1_1588086_1586815

22. ATP:pyruvate 2-O-phosphotransferase, EC 2.7.1.40
   H+ + ADP + Phosphoenolpyruvate -> Pyruvate + ATP  (cytosol)
   Genes: NZ_CP033898_1_867571_868974

23. (S)-Lactate:NAD+ oxidoreductase, EC 1.1.1.27
   NAD + L-Lactate <-> H+ + Pyruvate + NADH  (cytosol)
   Genes: NZ_CP033898_1_145654_146595

24. GTP:pyruvate 2-O-phosphotransferase, EC 2.7.1.40
   H+ + Phosphoenolpyruvate + GDP -> Pyruvate + GTP  (cytosol)
   Genes: NZ_CP033898_1_867571_868974

25. CTP:pyruvate 2-O-phosphotransferase, EC 2.7.1.40
   H+ + Phosphoenolpyruvate + CDP -> Pyruvate + CTP  (cytosol)
   Genes: NZ_CP033898_1_867571_868974

26. UTP:pyruvate 2-O-phosphotransferase, EC 2.7.1.40
   H+ + UDP + Phosphoenolpyruvate -> Pyruvate + UTP  (cytosol)
   Genes: NZ_CP033898_1_867571_868974

27. ITP:pyruvate 2-O-phosphotransferase, EC 2.7.1.40
   H+ + Phosphoenolpyruvate + IDP -> Pyruvate + ITP  (cytosol)
   Genes: NZ_CP033898_1_867571_868974

28. dATP:pyruvate 2-O-phosphotransferase, EC 2.7.1.40
   H+ + Phosphoenolpyruvate + dADP -> Pyruvate + dATP  (cytosol)
   Genes: NZ_CP033898_1_867571_868974

29. dGTP:pyruvate 2-O-phosphotransferase, EC 2.7.1.40
   H+ + Phosphoenolpyruvate + dGDP -> Pyruvate + dGTP  (cytosol)
   Genes: NZ_CP033898_1_867571_868974

30. NTP:pyruvate O2-phosphotransferase, EC 2.7.1.40
   H+ + Phosphoenolpyruvate + NDP -> Pyruvate + NTP  (cytosol)
   Genes: NZ_CP033898_1_867571_868974

31. 2,3-bisphospho-D-glycerate 2-phosphohydrolase, EC 5.4.2.11, 3.1.3.13
   H2O + DPG -> Phosphate + 2 H+ + 3-Phosphoglycerate  (cytosol)
   Genes: NZ_CP033898_1_2128075_2127377

32. 2-Phospho-D-glycerate 2,3-phosphomutase, EC 5.4.2.11, 3.1.3.13
   2-Phospho-D-glycerate <-> 3-Phosphoglycerate  (cytosol)
   Genes: NZ_CP033898_1_2128075_2127377

33. ATP:beta-D-glucose 6-phosphotransferase, EC 2.7.1.1, 2.7.1.2
   ATP + beta-D-Glucose -> H+ + ADP + beta-D-Glucose 6-phosphate  (cytosol)

34. 3-Mercaptolactate:NAD+ oxidoreductase, EC 1.1.1.27
   NAD + 3-Mercaptolactate <-> H+ + NADH + Mercaptopyruvate  (cytosol)
   Genes: NZ_CP033898_1_145654_146595

35. 3-Phospho-D-erythronate hydro-lyase, EC 4.2.1.11
   3-Phospho-D-erythronate <-> H2O + Phosphoenol-4-deoxy-3-tetrulosonate  (cytosol)
   Genes: NZ_CP033898_1_1588086_1586815

36. ATP:alpha-D-glucose 6-phosphotransferase, EC 2.7.1.1, 2.7.1.2
   ATP + ALPHA-D-GLUCOSE -> H+ + ADP + 6-O-phosphonato-alpha-D-glucopyranose  (cytosol)

37. alpha-D-Glucose 6-phosphate ketol-isomerase, EC 5.3.1.9
   6-O-phosphonato-alpha-D-glucopyranose <-> 6-O-phosphonato-beta-D-fructofuranose  (cytosol)
   Genes: NZ_CP033898_1_1668844_1670478

38. Ribulose Phosphate 3 Epimerase, EC 5.1.3.1
   L-ribulose-5-phosphate <-> L-Xylulose 5-phosphate  (cytosol)

Genes: NZ_CP033898_1_867571_868974, NZ_CP033898_1_290857_292050, NZ_CP033898_1_1588086_1586815, NZ_CP033898_1_145654_146595, NZ_CP033898_1_1668844_1670478, NZ_CP033898_1_543142_543579, NZ_CP033898_1_1137636_1138616, NZ_CP033898_1_1609410_1610819, NZ_CP033898_1_1148086_1146065, NZ_CP033898_1_1138894_1140102, NZ_CP033898_1_2128075_2127377, NZ_CP033898_1_1145897_1144824